A KEGG organism pathway
Organism: Thermococcus piezophilus (Prokaryotes > Archaea > Methanobacteriota > Thermococcus)
Genes are placed on KEGG's reference pathway by orthology. The organism may not use every step.

Genes:
* A7C91_09925: translation elongation factor EF-1 subunit alpha [K03231]
* A7C91_06860: Nonsense-mediated mRNA decay NMD3 like protein [K07562]

Name of this pathway: Nucleocytoplasmic transport - Thermococcus piezophilus
KEGG pathway tpie03013
Class: Genetic Information Processing > Translation
